Glycolysis in Tepiditoga spiralis sy52

Genome GCF_014701195.1 (Thermotogota); 10 of 18 orthologous groups present.

- Pgi, Glucose-6-phosphate isomerase (COG0166; EC 5.3.1.9): IGS63_RS03590 (WP_190615645.1, 457 aa)
- PfkA, 6-phosphofructokinase, ATP- or PPi-dependent (COG0205; EC 2.7.1.11;EC 2.7.1.90): IGS63_RS00745 (WP_190615148.1, 337 aa), IGS63_RS04375 (WP_190615782.1, 365 aa), IGS63_RS07680 (WP_198423040.1, 322 aa), IGS63_RS07895 (WP_190613926.1, 399 aa)
- RbsK, 6-phosphofructokinase, ribokinase family (COG0524; EC 2.7.1.11): IGS63_RS04485 (WP_190615804.1, 303 aa), IGS63_RS08035 (WP_190613972.1, 304 aa)
- Fba, Fructose bisphosphate aldolase, class II (COG0191; EC 4.1.2.13): IGS63_RS00320 (WP_190615070.1, 312 aa)
- TpiA, Triosephosphate isomerase (COG0149; EC 5.3.1.1): IGS63_RS10035 (WP_190614643.1, 655 aa)
- GapA, Glyceraldehyde-3-phosphate dehydrogenase (COG0057; EC 1.2.1.12): IGS63_RS10040 (WP_190614645.1, 339 aa)
- Pgk, 3-phosphoglycerate kinase (COG0126; EC 2.7.2.3): IGS63_RS10035 (WP_190614643.1, 655 aa)
- GpmA, Phosphoglycerate mutase, BPG-dependent (COG0588; EC 5.4.2.11): IGS63_RS05735 (WP_190616036.1, 248 aa)
- Eno, Enolase (COG0148; EC 4.2.1.11): IGS63_RS09935 (WP_190614616.1, 432 aa)
- PykF, Pyruvate kinase (COG0469; EC 2.7.1.40): IGS63_RS07685 (WP_232521169.1, 475 aa)
Not found in this genome: Glk (COG0837), Hxk (COG5026), OxdD (COG2140), Pfk2 (COG4809), Fba1 (COG3588), FbaB (COG1830), GpmI (COG0696), ApgM (COG3635)
